Nucleotide metabolism > purines > catabolism > NSH1-NSH2 nucleoside hydrolase heterodimer
Triticum dicoccoides, MapMan bin assignment (PLAZA 5.0)

Identifier: 6.1.5.3
Parent bin: Nucleotide metabolism > purines > catabolism
Child terms with annotated genes: Nucleotide metabolism > purines > catabolism > NSH1-NSH2 nucleoside hydrolase heterodimer > component NSH1 (3); Nucleotide metabolism > purines > catabolism > NSH1-NSH2 nucleoside hydrolase heterodimer > component NSH2 (2)

Nucleotide metabolism > purines > catabolism > NSH1-NSH2 nucleoside hydrolase heterodimer > component NSH1 (3):
- LOC119320031 (probable uridine nucleosidase 2)
- LOC119336181 (probable uridine nucleosidase 1)
- LOC119362240 (probable uridine nucleosidase 2)

Nucleotide metabolism > purines > catabolism > NSH1-NSH2 nucleoside hydrolase heterodimer > component NSH2 (2):
- TRIDC3BG014360
- LOC119267067 (probable uridine nucleosidase 2)
